L-phenylalanine degradation in Pandoraea anhela

Class: Amino-acid degradation. Proteins placed by automatic annotation (unreviewed entries).

Sub-pathway: acetoacetate and fumarate from L-phenylalanine
Step 1 of 6: phenylalanine 4-monooxygenase (EC 1.14.16.1). Genes: PAN31108_04435 (A0A5E4YC12)
  (6R)-L-erythro-5,6,7,8-tetrahydrobiopterin + L-phenylalanine + O2 = (4aS,6R)-4a-hydroxy-L-erythro-5,6,7,8-tetrahydrobiopterin + L-tyrosine [RHEA:20273]
Step 4 of 6: homogentisate 1,2-dioxygenase (EC 1.13.11.5). Genes: hmgA (PAN31108_00245, A0A5E4RKA5)
  homogentisate + O2 = 4-maleylacetoacetate + H(+) [RHEA:15449]

Not placed at a step:
Other members. Genes: PAN31108_00244 (A0A5E4RMH9)
